S-adenosyl-L-methionine biosynthesis in Ahniella affigens

Class: Amino-acid biosynthesis. Proteins placed by automatic annotation (unreviewed entries).

Sub-pathway: S-adenosyl-L-methionine from L-methionine
Step 1 of 1: methionine adenosyltransferase (EC 2.5.1.6). Genes: metK (C7S18_14405, A0A2P1PU00)
  L-methionine + ATP + H2O = S-adenosyl-L-methionine + phosphate + diphosphate [RHEA:21080]
